Organism: Paraburkholderia susongensis. Proteins placed by automatic annotation (unreviewed entries).

Sub-pathway: glycine from L-serine
Step 1 of 1: glycine hydroxymethyltransferase (EC 2.1.2.1). Genes: glyA (SAMN06265784_104187, A0A1X7KRE1)
  (6R)-5,10-methylene-5,6,7,8-tetrahydrofolate + glycine + H2O = (6S)-5,6,7,8-tetrahydrofolate + L-serine [RHEA:15481]

Pathway: glycine biosynthesis (amino-acid biosynthesis) in Paraburkholderia susongensis.
